A KEGG organism pathway
Organism: Pollutimonas sp. M17 (Prokaryotes > Bacteria > Betaproteobacteria > Pollutimonas)
Derived from the reference map by orthology, which does not show that the pathway is active here.

Reactions:
  3-[(3aS,4S,5R,7aS)-5-Hydroxy-7a-methyl-1-oxooctahydro-1H-inden-4-yl]-3-oxopropanoyl-CoA => Acetyl-CoA + (3aS,4S,5R,7aS)-5-Hydroxy-7a-methyl-1-oxooctahydro-1H-indene-4-carboxyl-CoA. 3-[(3aS,4S,5R,7aS)-5-Hydroxy-7a-methyl-1-oxooctahydro-1H-inden-4-yl]-3-oxopropanoyl-CoA + CoA <=> (3aS,4S,5R,7aS)-5-Hydroxy-7a-methyl-1-oxooctahydro-1H-indene-4-carboxyl-CoA + Acetyl-CoA (R13479, EC 2.3.1.16). Catalysed by acetyl-CoA acyltransferase: OEG81_00855.
  9-Carboxy-6-methyl-3,7-dioxononanoyl-CoA => Acetyl-CoA + 7-Carboxy-4-methyl-5-oxoheptanoyl-CoA. 9-Carboxy-6-methyl-3,7-dioxononanoyl-CoA + CoA <=> 7-Carboxy-4-methyl-5-oxoheptanoyl-CoA + Acetyl-CoA (R13483, EC 2.3.1.16). Catalysed by acetyl-CoA acyltransferase: OEG81_00855.
  3,24-Dioxocholest-4-en-26-oyl-CoA => Propanoyl-CoA + 3-Oxochol-4-en-24-oyl-CoA. 3,24-Dioxocholest-4-en-26-oyl-CoA + CoA <=> 3-Oxochol-4-en-24-oyl-CoA + Propanoyl-CoA (R13467, EC 2.3.1.16). Catalysed by acetyl-CoA acyltransferase: OEG81_00855.
  3,22-Dioxochol-4-en-24-oyl-CoA => Acetyl-CoA + 3-Oxopregnene-20-carboxyl-CoA. 3,22-Dioxochol-4-en-24-oyl-CoA + CoA <=> 3-Oxopregnene-20-carboxyl-CoA + Acetyl-CoA (R13471, EC 2.3.1.16). Catalysed by acetyl-CoA acyltransferase: OEG81_00855.

This pathway is Steroid degradation - Pollutimonas sp. M17.
KEGG pathway poll00984
Class: Metabolism > Xenobiotics biodegradation and metabolism
